Organism: Hyphomonas pacifica. Proteins placed by automatic annotation (unreviewed entries).

Member: tRNA (guanine(46)-N(7))-methyltransferase (EC 2.1.1.33). Genes: trmB (HY3_07150, A0A062TUX9)
  guanosine(46) in tRNA + S-adenosyl-L-methionine = N(7)-methylguanosine(46) in tRNA + S-adenosyl-L-homocysteine [RHEA:42708]

Pathway: N(7)-methylguanine-tRNA biosynthesis (trna modification) in Hyphomonas pacifica.
